UDP-alpha-D-glucuronate biosynthesis in Dyella solisilvae

Class: Nucleotide-sugar biosynthesis. Proteins placed by automatic annotation (unreviewed entries).

Sub-pathway: UDP-alpha-D-glucuronate from UDP-alpha-D-glucose
Step 1 of 1: UDP-glucose 6-dehydrogenase (EC 1.1.1.22). Genes: DVT68_18595 (A0A370K501)
  UDP-alpha-D-glucose + 2 NAD(+) + H2O = UDP-alpha-D-glucuronate + 2 NADH + 3 H(+) [RHEA:23596]
